Non-homologous end-joining - Pseudomonas azotoformans
KEGG pathway pazo03450
Organism: Pseudomonas azotoformans (Prokaryotes > Bacteria > other Gammaproteobacteria > Pseudomonas)
The steps and any description are KEGG's general ones. This genome's genes are matched to them by orthology.
Class: Genetic Information Processing > Replication and repair

Nonhomologous end joining (NHEJ) eliminates DNA double-strand breaks (DSBs) by direct ligation. NHEJ involves binding of the KU heterodimer to double-stranded DNA ends, recruitment of DNA-PKcs (MRX complex in yeast), processing of ends, and recruitment of the DNA ligase IV (LIG4)-XRCC4 complex, which brings about ligation. A recent study shows that bacteria accomplish NHEJ using just two proteins (Ku and DNA ligase), whereas eukaryotes require many factors. NHEJ repairs DSBs at all stages of the cell cycle, bringing about the ligation of two DNA DSBs without the need for sequence homology, and so is error-prone.

## Genes
  AYR47_21755: DNA repair protein [K10979]
  ligD (AYR47_21750): ATP-dependent DNA ligase [K01971; EC 6.5.1.1]
